Riboflavin metabolism in Senegalimassilia faecalis
Subsystem of 2509433.3 (emmamglass/ProbioticsAndWomensHealth), a genome-scale metabolic model of Senegalimassilia faecalis. It holds 10 reactions and 8 genes.
The model file names no subsystems; reactions are grouped by the subsystem or pathway that their identifiers have in BiGG, VMH, KEGG or MetaCyc, so a group may be only a fragment of its pathway.
Identifiers like ddt:AAY81_08465 are KEGG genes, often of other species, which seem to stand in for this genome's matching genes.

- D-Ribulose5-phosphate => Formate + 3-4-dihydroxy-2-butanone4-phosphate + H+ in the cytosol. 3,4-Dihydroxy-2-butanone 4-phosphate synthase (EC 4.1.99.12), encoded by ddt:AAY81_08465.
- 4--1-D-Ribitylamino-5-aminouracil + 3-4-dihydroxy-2-butanone4-phosphate => 6-7-Dimethyl-8--1-D-ribityllumazine + 2 H2O + Phosphate + H+ in the cytosol. 5-amino-6-(D-ribitylamino)uracil butanedionetransferase (EC 2.5.1.78), encoded by shi:Shel_07120.
- H+ + 2 6-7-Dimethyl-8--1-D-ribityllumazine => Riboflavin + 4--1-D-Ribitylamino-5-aminouracil in the cytosol. 6,7-Dimethyl-8-(1-D-ribityl)lumazine:6,7-dimethyl-8-(1-D-ribityl) (EC 2.5.1.9), encoded by shi:Shel_07100.
- Riboflavin + ATP <=> ADP + FMN in the cytosol. ATP:riboflavin 5'-phosphotransferase (EC 2.7.1.26), encoded by ele:Elen_1806 or sbr:SY1_23010.
- ATP + FMN => PPi + FAD in the cytosol. ATP:FMN adenylyltransferase (EC 2.7.7.2), encoded by ele:Elen_1806 or sbr:SY1_23010.
- H2O + FMN => Phosphate + H+ + Riboflavin in the cytosol. Fmn Hydrolase (EC 3.1.3.-, 3.1.3.102, 3.1.3.2), encoded by eav:EH197_21455.
- 3 H2O + GTP => 2,5-Diamino-6-(5'-phosphoribosylamino)-4-pyrimidineone + PPi + Formate + 3 H+ in the cytosol. GTP 7,8-8,9-dihydrolase (diphosphate-forming) (EC 3.5.4.25), encoded by ddt:AAY81_08465.
- H2O + H+ + 2,5-Diamino-6-(5'-phosphoribosylamino)-4-pyrimidineone => 5-Amino-6--5-phosphoribosylaminouracil + NH3 in the cytosol. 2,5-Diamino-6-hydroxy-4-(5-phosphoribosylamino)-pyrimidine 2-aminohydrolase (EC 3.5.4.26), encoded by shi:Shel_07090.
- 5-Amino-6--5-phosphoribitylaminouracil + NADP <=> NADPH + H+ + 5-Amino-6--5-phosphoribosylaminouracil in the cytosol. 5-Amino-6-(5-Phosphoribitylamino)Uracil:Nadp+ 1'-Oxidoreductase (EC 1.1.1.193), encoded by shi:Shel_07090.
- H2O + 5-Amino-6--5-phosphoribitylaminouracil => 4--1-D-Ribitylamino-5-aminouracil + Phosphate in the cytosol. 5-amino-6-(5-phosphoribitylamino)uracil phosphatase (EC 3.1.3.-, 3.1.3.104), encoded by tap:GZ22_16175 or eav:EH197_21455.